Pectin degradation in Sinorhizobium sojae CCBAU 05684

Class: Glycan metabolism. Proteins placed by automatic annotation (unreviewed entries).

Sub-pathway: 2-dehydro-3-deoxy-D-gluconate from pectin
Step 4 of 5: 5-dehydro-4-deoxy-D-glucuronate isomerase (EC 5.3.1.17). Genes: kduI (SJ05684_b52130, A0A249PKF1)
  5-dehydro-4-deoxy-D-glucuronate = 3-deoxy-D-glycero-2,5-hexodiulosonate [RHEA:23896]
